Pathway: D-Amino acid metabolism - Camelus dromedarius (Arabian camel)
KEGG pathway cdk00470
Organism: Camelus dromedarius (Arabian camel) (Eukaryotes > Animals > Mammals > Artiodactyla)
Derived from the reference map by orthology, which does not show that the pathway is active here.
Class: Metabolism > Metabolism of other amino acids

## Reactions
* cis-4-Hydroxy-D-proline => 1-Pyrroline-4-hydroxy-2-carboxylate. cis-4-Hydroxy-D-proline + Oxygen <=> 1-Pyrroline-4-hydroxy-2-carboxylate + Hydrogen peroxide (R04221, EC 1.4.3.3). Catalysed by D-amino-acid oxidase: DAO (105105351).
* D-Ornithine => 5-Amino-2-oxopentanoic acid. D-Ornithine + H2O + Oxygen <=> 5-Amino-2-oxopentanoic acid + Ammonia + Hydrogen peroxide (R02457, EC 1.4.3.3). Catalysed by D-amino-acid oxidase: DAO.
* D-Arginine => 5-Guanidino-2-oxopentanoate. D-Arginine + H2O + Oxygen <=> 5-Guanidino-2-oxopentanoate + Ammonia + Hydrogen peroxide (R02923, EC 1.4.3.3). Catalysed by D-amino-acid oxidase: DAO.
* D-Aspartate => Oxaloacetate. D-Aspartate + H2O + Oxygen <=> Oxaloacetate + Ammonia + Hydrogen peroxide (R00359, EC 1.4.3.1). Catalysed by D-aspartate oxidase: DDO (105097102).
* D-Glutamine => D-Glutamate. D-Glutamine + H2O <=> D-Glutamate + Ammonia (R01579, EC 3.5.1.2). Catalysed by glutaminase: GLS2 (105086356), GLS (105088784).
* D-Glutamate => 5-Oxo-D-proline. D-Glutamate <=> 5-Oxo-D-proline + H2O (R01583, EC 4.2.1.48). Catalysed by D-glutamate cyclase: DGLUCY (105095965).
* L-Serine <=> D-Serine (R00589, EC 5.1.1.18). Catalysed by serine racemase: SRR (105094392).
* D-Proline => 1-Pyrroline-2-carboxylate. D-Proline + Oxygen <=> 1-Pyrroline-2-carboxylate + Hydrogen peroxide (R02894, EC 1.4.3.3). Catalysed by D-amino-acid oxidase: DAO.
